Organism: Lotus japonicus
Source: MapMan bin assignment (PLAZA 5.0)

Genes assigned to this bin (4):
Lj3g0024252, Lj4g0027157, Lj5g0021705, Lj6g0000184

MapMan bin: RNA biosynthesis > RNA polymerase II-dependent transcription > transcription co-activation > SAGA complex > HAT histone acetyltransferase module > component ADA3
Identifier: 15.3.4.3.1.3
Parent bin: RNA biosynthesis > RNA polymerase II-dependent transcription > transcription co-activation > SAGA complex > HAT histone acetyltransferase module
